Hypericibacter-adhaerens (paromita98/RECONSTRUCTION-OF-GENOME-SCALE-METABOLIC-MODEL): sucrose degradation II (sucrose synthase)
Organism: Hypericibacter adhaerens
13 reactions and 3 genes.

1. UTP:alpha-D-glucose-1-phosphate uridylyltransferase, EC 2.7.7.64, 2.7.7.9
   UTP + Glucose-1-phosphate <=> PPi + UDP-glucose  (cytosol)
   Genes: NZ_CP042582_1_1562320_1563150

2. ATP:D-fructose 6-phosphotransferase, EC 2.7.1.4
   ATP + D-Fructose => H+ + ADP + D-fructose-6-phosphate  (cytosol)
   Genes: NZ_CP042582_1_3457847_3458761

3. D-glucose-6-phosphate aldose-ketose-isomerase, EC 5.3.1.9
   D-glucose-6-phosphate <=> D-fructose-6-phosphate  (cytosol)
   Genes: NZ_CP042582_1_1429220_1427628

4. beta-D-Glucose 6-phosphate ketol-isomerase, EC 5.3.1.9
   beta-D-Glucose 6-phosphate <=> D-fructose-6-phosphate  (cytosol)
   Genes: NZ_CP042582_1_1429220_1427628

5. alpha-D-Glucose 1-phosphate 1,6-phosphomutase, EC 5.4.2.2, 2.7.5.1
   Glucose-1-phosphate <=> D-glucose-6-phosphate  (cytosol)

6. alpha-D-Glucose 6-phosphate ketol-isomerase, EC 5.3.1.9
   D-glucose-6-phosphate <=> beta-D-Glucose 6-phosphate  (cytosol)
   Genes: NZ_CP042582_1_1429220_1427628

7. alpha-D-glucose 1,6-phosphomutase, EC 5.4.2.2, 2.7.5.1
   Glucose-1-phosphate <=> beta-D-Glucose 6-phosphate  (cytosol)

8. D-Ribose 1,5-phosphomutase, EC 5.4.2.2, 2.7.5.1
   Ribose 1-phosphate <=> ribose-5-phosphate  (cytosol)

9. alpha-D-Hexose 1-phosphate 1,6-phosphomutase, EC 5.4.2.2, 2.7.5.1
   alpha-D-Hexose 1-phosphate <=> alpha-D-Hexose 6-phosphate  (cytosol)

10. ATP:D-fructose 6-phosphotransferase, EC 2.7.1.4
   ATP + D-Fructose => H+ + ADP + 6-O-phosphonato-beta-D-fructofuranose  (cytosol)
   Genes: NZ_CP042582_1_3457847_3458761

11. alpha-D-Glucose 6-phosphate ketol-isomerase, EC 5.3.1.9
   6-O-phosphonato-alpha-D-glucopyranose <=> 6-O-phosphonato-beta-D-fructofuranose  (cytosol)
   Genes: NZ_CP042582_1_1429220_1427628

12. D-Ribose 1,5-phosphomutase, EC 5.4.2.2, 2.7.5.1
   Ribose 1-phosphate <=> alpha-D-Ribose 5-phosphate  (cytosol)

13. ATP:D-fructose 6-phosphotransferase, EC 2.7.1.4
   ATP + FRUCTOSE => H+ + ADP + 6-O-phosphonato-beta-D-fructofuranose  (cytosol)
   Genes: NZ_CP042582_1_3457847_3458761